Sec pathway in Aminobacter aminovorans KCTC 2477

Genome GCF_001605015.1 (Alphaproteobacteria); 8 of 9 orthologous groups present.

- SecA, Preprotein translocase subunit SecA (COG0653): AA2016_RS08880 (WP_067957754.1, 907 aa)
- SecB, Preprotein translocase subunit SecB (COG1952): AA2016_RS03980 (WP_067955790.1, 164 aa)
- SecE, Preprotein translocase subunit SecE (COG0690): AA2016_RS17360 (WP_067966516.1, 66 aa)
- SecG, Protein translocase subunit SecG (COG1314): AA2016_RS18920 (WP_067962352.1, 149 aa)
- SecY, Preprotein translocase subunit SecY (COG0201): AA2016_RS17540 (WP_067961908.1, 446 aa)
- Srp, Signal recognition particle GTPase Srp/Ffh (COG0541): AA2016_RS04195 (WP_067955854.1, 527 aa)
- FtsY, Signal recognition particle GTPase FtsY (COG0552): AA2016_RS04780 (WP_067956050.1, 580 aa)
- YidC, Membrane protein insertase Oxa1/YidC/SpoIIIJ (COG0706): AA2016_RS27110 (WP_067965608.1, 601 aa)
Not found in this genome: Oxa1 (COG1422)
